Protein biosynthesis > organelle machinery > mitochondrial ribosome > mitochondrial ribosome-associated proteins > regulatory protein (PPR336)
Carica papaya, MapMan bin assignment (PLAZA 5.0)

Identifier: 17.7.1.3.2
Parent bin: Protein biosynthesis > organelle machinery > mitochondrial ribosome > mitochondrial ribosome-associated proteins

Genes assigned to this bin (1):
- Cpa.g.sc198.30
